External stimuli response > pathogen > pattern-triggered immunity (PTI) network > fungal elicitor response
Malus domestica, MapMan bin assignment (PLAZA 5.0)

Identifier: 26.9.1.2
Parent bin: External stimuli response > pathogen > pattern-triggered immunity (PTI) network
Child terms with annotated genes: External stimuli response > pathogen > pattern-triggered immunity (PTI) network > fungal elicitor response > CERK1-LYK5 chitin receptor complex (5); External stimuli response > pathogen > pattern-triggered immunity (PTI) network > fungal elicitor response > chitin receptor protein kinase (CEBiP) (1); External stimuli response > pathogen > pattern-triggered immunity (PTI) network > fungal elicitor response > protein kinase (PBL27/RLCK185) (8)

External stimuli response > pathogen > pattern-triggered immunity (PTI) network > fungal elicitor response > CERK1-LYK5 chitin receptor complex (5):
- MD09G1111800
- MD17G1014100
- MD17G1102100
- MD09G1013400
- MD05G1351500

External stimuli response > pathogen > pattern-triggered immunity (PTI) network > fungal elicitor response > chitin receptor protein kinase (CEBiP) (1):
- MD00G1083800

External stimuli response > pathogen > pattern-triggered immunity (PTI) network > fungal elicitor response > protein kinase (PBL27/RLCK185) (8):
- MD13G1172400
- MD01G1114700
- MD12G1129100
- MD04G1113000
- MD16G1173800
- MD07G1182700
- MD13G1124200
- MD16G1124800
